Organism: Dianthus caryophyllus
Source: CarnationCyc enzyme list, placed on PMN pathways by enzyme name (computationally predicted pathway/genome database)

Reactions in order:
1. a jasmonate + L-leucine + ATP => a jasmonoyl-L-leucine + AMP + diphosphate (EC 6.3)
   enzyme: jasmonoyl-leucine synthetase, encoded by DCA59745, DCA39898, DCA27432
2. a jasmonate + L-valine + ATP => a jasmonoyl-L-valine + AMP + diphosphate (EC 6.3)
   enzyme: jasmonoyl-valine synthetase, encoded by DCA59745, DCA39898, DCA27432
3. a jasmonate + L-isoleucine + ATP => a jasmonoyl-L-isoleucine + AMP + diphosphate (EC 6.3)
   enzyme: jasmonyl-isoleucine synthetase, encoded by DCA59745, DCA39898, DCA27432
   follows step 1
4. a jasmonate + L-glutamine + ATP => a jasmonoyl-glutamine + AMP + diphosphate (EC 6.3)
   no enzyme is linked to this step in the database
   follows step 1, 2

Genes (3): DCA59745, DCA39898, DCA27432

The pathway described above is: jasmonoyl-amino acid conjugates biosynthesis II

Identifier: PWY-6233
Synonyms: jasmonate-amino acid conjugates biosynthesis; JA-amino acid conjugates biosynthesis; jasmonic acid-amino acid conjugates biosynthesis; jasmonoyl-amino acid biosynthesis; jasmonyl-amino acid conjugates biosynthesis
Pathway class: Jasmonate Biosynthesis
Linked pathways: a jasmonate -> jasmonic acid biosynthesis; (-)-jasmonate -> jasmonic acid biosynthesis
Evidence in the reference record: computational

Summary (from the reference record of this pathway):
Jasmonates an important class of compounds related to jasmonic acid, are found throughout the plant kingdom as well as in fungi [PMID 17513307]. These compounds may participate in a number of biological processes including resistance to herbivores and some pathogens, protection against ozone, senescence, and reproductive development (reviewed in [PMID 19025383, 17513307]). Many different jasmonate precursors and jasmonate derivatives have biological activity, including jasmonyl (JA)-amino acid conjugates. Different species may have a different array of JA-amino acid conjugates, and the biological activity of each compound may differ between species. For example, jasmonyl-isoleucine (JA-Ile) has been shown to have biological activity in a number of different plants, including Arabidopsis thaliana [PMID 15258265, 18247047], Nicotiana attenuata[PMID 17273867, 17085687], Achyranthes bidentata [PMID 18812165], barley [PMID 9315685], tomato [PMID 18458331], rice [PMID 9013895] and others. In Arabidopsis thaliana, JA-Ile promotes the interaction between COI1 (an F-box) protein and the JAZ1 repressor protein. In this manner, JA-Ile is believed to help destabilize the JAZ1 repressor and thereby promote JA-responsive transcription [PMID 17637677]. COI1 and JAZ homologs have been found in other plants, such as tomato, where they also bind in a JA-Ile-dependent manner, [PMID 18458331], indicating that JA-Ile might have a similar function in other plant species. Additional studies in Arabidopsis thaliana suggest that the specific isomeric forms of the same jasmonate can have very different biological effects [PMID 19349968]. Interestingly, in Polygonum longisetum, a weed commonly found in Japan, a treatment of 100 uM JA-Ile fails to stimulate the normal JA-responsive emissions of volatile sesquiterpenes indicating that even JA-Ile may not be similarly effective in all plants. Other differences in biological activity have been observed across species for many other conjugates including JA-ACC, JA-leucine, and JA-valine. In N.attenuata, jasmonate signaling is an important part of the response to herbivory [PMID 17513307]. The level of JA as well as JA-Ile, JA-Leu, JA-Val, and JA-Gln all rise in response to wounding and treatment with oral secretions from the herbivorous tobacco hornworm. On the other hand, JA-Trp, JA-Met, and JA-ACC have not been detected in this species [PMID 17513307]. JA-Ile is involved in herbivore resistance [PMID 17085687], but JA-Val and JA-Leu do not appear to stimulate herbivore defense responses [PMID 18065562]. It is unclear whether these are storage forms of JA or catabolic intermediates. Another important phytohormone, indole-3-acetic acid (IAA), can be conjugated with several amino acids, as shown in the indole-3-acetate inactivation VIII pathway for Arabidopsis thaliana. Some of these compounds, such as IAA-aspartate are targeted for further breakdown ([PMID 9733548], (see indole-3-acetate inactivation IV), while others, such as, IAA-alanine may serve as storage forms. A family of amido hydrolases can release free, active IAA from some of these "storage" IAA conjugates [PMID 7792259, 10072397]. But, to date, no JA-amido hydrolases (that can release free JA from the amino acid conjugates) have been identified in plants. However, this enzymatic activity has been detected in the fungus, Botryodiplodia theobromae [PMID 9141491]. Further work will be required to determine the metabolic and functional fate of the "inactive" JA-amino acid conjugates identified in N. attenuata. Reduced levels of JAR4 and JAR6 transcripts lead to lower levels of JA-Ile, JA-Leu, and JA-Val, suggesting that the in vivo synthesis of these compounds requires these enzymes. JA-Gln levels are not affected in these mutants, indicating that at least one other enzyme capable of generating jasmonyl-amino acid conjugates exists in this species [PMID 17273867, 17085687].
